Organism: Helianthus annuus
Source: MapMan bin assignment (PLAZA 5.0)

Genes assigned to this bin (4):
HanXRQChr16g0517961 HanXRQChr14g0460531 HanXRQChr14g0461351 HanXRQChr11g0350701

MapMan bin: RNA processing > messenger ribonucleoparticle (mRNP) export > mRNP remodeling > ATP-dependent helicase (DBP5/LOS4)
Identifier: 16.10.3.1
Parent bin: RNA processing > messenger ribonucleoparticle (mRNP) export > mRNP remodeling
